Organism: Coffea canephora
Source: MapMan bin assignment (PLAZA 5.0)

Component MPC1 (2):
Cc04_g09980, Cc03_g13260

Component MPC2 (1):
Cc09_g00970

MapMan bin: Lipid metabolism > fatty acid biosynthesis > citrate shuttle > MPC pyruvate carrier complex
Identifier: 5.1.1.5
Parent bin: Lipid metabolism > fatty acid biosynthesis > citrate shuttle
Child terms with annotated genes: Lipid metabolism > fatty acid biosynthesis > citrate shuttle > MPC pyruvate carrier complex > component MPC1 (2); Lipid metabolism > fatty acid biosynthesis > citrate shuttle > MPC pyruvate carrier complex > component MPC2 (1)
